MapMan bin: RNA biosynthesis > RNA polymerase II-dependent transcription > transcription elongation > PAF1C transcription initiation and elongation complex
Species: Solanum lycopersicum
Database: MapMan bin assignment (MapMan store resource 539)
Identifier: 15.3.5.1
Parent bin: RNA biosynthesis > RNA polymerase II-dependent transcription > transcription elongation
Child terms with annotated genes: RNA biosynthesis > RNA polymerase II-dependent transcription > transcription elongation > PAF1C transcription initiation and elongation complex > component ELF7/PAF1 (1); RNA biosynthesis > RNA polymerase II-dependent transcription > transcription elongation > PAF1C transcription initiation and elongation complex > component VIP4/LEO1 (1); RNA biosynthesis > RNA polymerase II-dependent transcription > transcription elongation > PAF1C transcription initiation and elongation complex > component VIP5/RTF1 (1); RNA biosynthesis > RNA polymerase II-dependent transcription > transcription elongation > PAF1C transcription initiation and elongation complex > component VIP6/CTR9 (2); RNA biosynthesis > RNA polymerase II-dependent transcription > transcription elongation > PAF1C transcription initiation and elongation complex > component CDC73/PHP (1); RNA biosynthesis > RNA polymerase II-dependent transcription > transcription elongation > PAF1C transcription initiation and elongation complex > component VIP3/SKI8 (2)

RNA biosynthesis > RNA polymerase II-dependent transcription > transcription elongation > PAF1C transcription initiation and elongation complex > component ELF7/PAF1 (1):
- LOC101254885 (protein PAF1 homolog)

RNA biosynthesis > RNA polymerase II-dependent transcription > transcription elongation > PAF1C transcription initiation and elongation complex > component VIP4/LEO1 (1):
- Solyc03g115240

RNA biosynthesis > RNA polymerase II-dependent transcription > transcription elongation > PAF1C transcription initiation and elongation complex > component VIP5/RTF1 (1):
- LOC101265395 (protein RTF1 homolog)

RNA biosynthesis > RNA polymerase II-dependent transcription > transcription elongation > PAF1C transcription initiation and elongation complex > component VIP6/CTR9 (2):
- Solyc07g041510
- Solyc07g041550

RNA biosynthesis > RNA polymerase II-dependent transcription > transcription elongation > PAF1C transcription initiation and elongation complex > component CDC73/PHP (1):
LOC101258962

RNA biosynthesis > RNA polymerase II-dependent transcription > transcription elongation > PAF1C transcription initiation and elongation complex > component VIP3/SKI8 (2):
- LOC101246693 (WD repeat-containing protein)
- LOC101260155 (WD repeat-containing protein VIP3)
